Organism: Aurantiacibacter rhizosphaerae. Proteins placed by automatic annotation (unreviewed entries).

Sub-pathway: 7,8-dihydroneopterin triphosphate from GTP
Step 1 of 1: GTP cyclohydrolase I (EC 3.5.4.16). Genes: folE (GRF63_07855, A0A844XE13)
  GTP + H2O = 7,8-dihydroneopterin 3'-triphosphate + formate + H(+) [RHEA:17473]

Pathway: 7,8-dihydroneopterin triphosphate biosynthesis (cofactor biosynthesis) in Aurantiacibacter rhizosphaerae.
